Thiamine diphosphate biosynthesis in Oidiodendron maius Zn

Class: Cofactor biosynthesis. Proteins placed by automatic annotation (unreviewed entries).

Sub-pathway: thiamine diphosphate from thiamine
Step 1 of 1: thiamine diphosphokinase (EC 2.7.6.2). Genes: OIDMADRAFT_121110 (A0A0C3H0F1)
  thiamine + ATP = thiamine diphosphate + AMP + H(+) [RHEA:11576]

Sub-pathway: thiamine phosphate from 4-amino-2-methyl-5-diphosphomethylpyrimidine and 4-methyl-5-(2-phosphoethyl)-thiazole
Step 1 of 1: thiamine phosphate synthase (EC 2.5.1.3); hydroxyethylthiazole kinase (EC 2.7.1.50). Genes: OIDMADRAFT_99576 (A0A0C3HGU0)
  2-[(2R,5Z)-2-carboxy-4-methylthiazol-5(2H)-ylidene]ethyl phosphate + 4-amino-2-methyl-5-(diphosphooxymethyl)pyrimidine + 2 H(+) = thiamine phosphate + CO2 + diphosphate [RHEA:47844]
  4-methyl-5-(2-phosphooxyethyl)-thiazole + 4-amino-2-methyl-5-(diphosphooxymethyl)pyrimidine + H(+) = thiamine phosphate + diphosphate [RHEA:22328]
  2-(2-carboxy-4-methylthiazol-5-yl)ethyl phosphate + 4-amino-2-methyl-5-(diphosphooxymethyl)pyrimidine + 2 H(+) = thiamine phosphate + CO2 + diphosphate [RHEA:47848]
  5-(2-hydroxyethyl)-4-methylthiazole + ATP = 4-methyl-5-(2-phosphooxyethyl)-thiazole + ADP + H(+) [RHEA:24212]

Not placed at a step:
Member. Genes: OIDMADRAFT_125629 (A0A0C3DCZ7), OIDMADRAFT_123350 (A0A0C3HGE4)
  N(6)-(pyridoxal phosphate)-L-lysyl-[4-amino-5-hydroxymethyl-2-methylpyrimidine phosphate synthase] + L-histidyl-[4-amino-5-hydroxymethyl-2-methylpyrimidine phosphate synthase] + 2 Fe(3+) + 4 H2O = L-lysyl-[4-amino-5-hydroxymethyl-2-methylpyrimidine phosphate synthase] + (2S)-2-amino-5-hydroxy-4-oxopentanoyl-[4-amino-5-hydroxymethyl-2-methylpyrimidine phosphate synthase] + 4-amino-2-methyl-5-(phosphooxymethyl)pyrimidine + 3-oxopropanoate + 2 Fe(2+) + 2 H(+) [RHEA:65756]
